RNA biosynthesis > DNA-dependent RNA polymerase complexes > RNA polymerase I complex > subunit NRPA5
Marchantia polymorpha, MapMan bin assignment (MapMan store resource 538)

Identifier: 15.1.1.4
Parent bin: RNA biosynthesis > DNA-dependent RNA polymerase complexes > RNA polymerase I complex

Genes assigned to this bin (1):
- mapoly0051s0089
